Organism: Arabidopsis lyrata
Source: PlantRegMap
Method: promoter scan with the factor's binding motif, no further support

Genes with the motif in their promoter (196):
312568, 315184, 315251, 315321, 318283, 320039, 323127, 325170, 333222, 335636, 339406, 342500, 342502, 343072, 343665, 347193, 352174, 353606, 355149, 355292, 355462, 355592, 356466, 359005, 470286,
470351, 470391, 470621, 470891, 471093, 471329, 471394, 471451, 471933, 472409, 472512, 472551, 472827, 473154, 473156, 473506, 473644, 474357, 475676, 476650, 476888, 477021, 477315, 477346, 477731,
477856, 477952, 478759, 479138, 479436, 479849, 481506, 483529, 483815, 483945, 484300, 484582, 484866, 484870, 484877, 485932, 485946, 486432, 486969, 487455, 487746, 488045, 488046, 488130, 488230,
488555, 489182, 489184, 489576, 489778, 490482, 490888, 490944, 491040, 491636, 492297, 492418, 492760, 493053, 493317, 493975, 494053, 494262, 495609, 496679, 496726, 890702, 891090, 891269, 893193,
894156, 895318, 895836, 900358, 905088, 906439, 906782, 906808, 907782, 907971, 907974, 909198, 910344, 910348, 911340, 912129, 913002, 914030, 914863, 915999, 916001, 916095, 916896, 918157, 918555,
919963, 920487, 921787, 921978, 922003, 922812, 923072, 923455, 924299, 925301, 925700, 926860, 926921, 926998, 927710, 928001, 928282, 928910, 929279, 929810, 929852, 929958, 930049, 930378, 930458,
930475, 930821, 930874, 930925, 930973, 931867, 932489, 932540, 932662, 932673, 933228, 933629, 933809, 935100, 935224, 935405, 935574, 936241, 938457, 939566, 940489, 940749, 941107, 941819, 942827,
945660, 946507, 946735, 947203, 947222, 947474, 947476, 948377, 948429, 948445, 948446, 948545, 948897, 949616, 950304, 950984, 951153, 951486, 951505, 952083, 952224

Regulon: 902931 targets
